Organism: Chara braunii
Source: MapMan bin assignment (PLAZA 5.0)

Dynamin-like protein (1):
CBR_g56849

DRP3-recruiting factor (1):
CBR_g30283

Mitochondrial fission factor (1):
CBR_g33922

Peroxisomal fission factor (3):
CBR_g70808, CBR_g40763, CBR_g12453

PEX11-repression factor (1):
CBR_g21751

MapMan bin: Cell cycle organisation > organelle division > mitochondrion and peroxisome division
Identifier: 13.6.2
Parent bin: Cell cycle organisation > organelle division
Child terms with annotated genes: Cell cycle organisation > organelle division > mitochondrion and peroxisome division > dynamin-like protein (DRP3) (1); Cell cycle organisation > organelle division > mitochondrion and peroxisome division > DRP3-recruiting factor (FIS1) (1); Cell cycle organisation > organelle division > mitochondrion and peroxisome division > mitochondrial fission factor (NETWORK/ELM1) (1); Cell cycle organisation > organelle division > mitochondrion and peroxisome division > peroxisomal fission factor (PEX11) (3); Cell cycle organisation > organelle division > mitochondrion and peroxisome division > PEX11-repression factor (FHA3) (1)
